A KEGG organism pathway
Organism: Lacunimicrobium album (Prokaryotes > Bacteria > Planctomycetota > Lacunimicrobium)
Derived from the reference map by orthology, which does not show that the pathway is active here.
Only part of this genome's gene assignments is listed here.

Reactions:
- [Protein]-S8-aminomethyldihydrolipoyllysine + Tetrahydrofolate <=> Dihydrolipoylprotein + 5,10-Methylenetetrahydrofolate + Ammonia (R04125, EC 2.1.2.10). Catalysed by glycine cleavage system T protein (aminomethyltransferase): gcvT (SH248x_002445).

This pathway is Lipoic acid metabolism - Lacunimicrobium album.
KEGG pathway lalu00785
Class: Metabolism > Metabolism of cofactors and vitamins
